1206729.4 (emmamglass/ProbioticsAndWomensHealth): Porphyrin and chlorophyll metabolism
Organism: Nocardia exalbida NBRC 100660
52 reactions and 72 genes.
The model file names no subsystems; reactions are grouped by the subsystem or pathway that their identifiers have in BiGG, VMH, KEGG or MetaCyc, so a group may be only a fragment of its pathway.
The model names genes by KEGG entries, such as nno:NONO_c43050. These are probably homologs, not this organism's own genes.

1. Ferroxidase, Iron Ii:Oxygen Oxidoreductase (rxn31826_c), EC 1.16.3.1
   O2 + 4 H+ + 4 Fe2+ ⇌ 4 fe3 + 2 H2O  (cytosol)
   Genes: nno:NONO_c43050 or nfr:ERS450000_04114 or nbr:O3I_000425 or dgi:Desgi_3717

2. (S)-4-Amino-5-oxopentanoate 4,5-aminomutase (rxn38136_c), EC 5.4.3.8
   L-Glutamate1-semialdehyde ⇌ 5-Aminolevulinate  (cytosol)
   Genes: mvq:MYVA_0674 or kal:KALB_8419 or noz:DMB37_17550 or snr:SNOUR_37845 or nfa:NFA_14400 or nad:NCTC11293_03699 or ckp:ckrop_1905 or apre:CNX65_15855

3. 5-Aminolevulinate hydro-lyase(adding 5-aminolevulinate and (rxn28081_c), EC 4.2.1.24
   2 5-Aminolevulinate → Porphobilinogen + 2 H2O + H+  (cytosol)
   Genes: plk:CIK06_26045 or noz:DMB37_17585

4. (4-[2-carboxyethyl]-3-[carboxymethyl]pyrrol-2-yl)methyltransferase (hydrolysing) (rxn30743_c), EC 2.5.1.61, 4.3.1.8
   H2O + 4 Porphobilinogen → 4 NH3 + Hydroxymethylbilane  (cytosol)
   Genes: nad:NCTC11293_00087

5. Hydroxymethylbilane hydro-lyase(cyclizing) (rxn31104_c), EC 4.2.1.75
   Hydroxymethylbilane ⇌ UroporphyrinogenIII + H2O  (cytosol)
   Genes: ncy:NOCYR_4286 or nbr:O3I_038835 or ial:IALB_0540

6. Uroporphyrinogen Methyltransferase (rxn35413_c), EC 2.1.1.107
   2 S-Adenosyl-L-methionine + UroporphyrinogenIII ⇌ 2 S-Adenosyl-homocysteine + H+ + Precorrin 2  (cytosol)
   Genes: nah:F5544_32505 or xce:Xcel_1626 or nbr:O3I_038835 or mtua:CSH63_04840

7. Precorrin 5 <=> Precorrin 6X (rxn03534_c), EC 2.1.1.152
   Precorrin 5 + H2O + S-Adenosyl-L-methionine ⇌ Acetate + Precorrin 6A + S-Adenosyl-homocysteine + 2 H+  (cytosol)
   Genes: mbry:B1812_16085 or noz:DMB37_16580

8. S-Adenosyl-L-Methionine:Cobalt-Precorrin-5B (C1)-Methyltransferase (rxn07587_c), EC 2.1.1.195
   Cobalt-precorrin 5B + S-Adenosyl-L-methionine ⇌ S-Adenosyl-homocysteine + H+ + Cobalt-precorrin 6  (cytosol)
   Genes: pth:PTH_0951 or fpra:CG447_11805

9. S-Adenosyl-L-Methionine:1-Precorrin-6Y C5,15-Methyltransferase (C-12-Decarboxylating) (rxn03491_c), EC 2.1.1.132
   Precorrin 6B + 2 S-Adenosyl-L-methionine ⇌ Precorrin 8 + CO2 + 2 S-Adenosyl-homocysteine + 2 H+  (cytosol)
   Genes: nbr:O3I_026700

10. S-Adenosyl-L-methionine:precorrin-3B C17-methyltransferase (rxn03513_c), EC 2.1.1.131
   Precorrin 3B + S-Adenosyl-L-methionine ⇌ Precorrin 4 + S-Adenosyl-homocysteine + 2 H+  (cytosol)
   Genes: noz:DMB37_05580

11. precorrin-3B C17-methyltransferase (rxn04047_c), EC 2.1.1.131
   Cobalt-precorrin 3 + S-Adenosyl-L-methionine ⇌ Cobalt-precorrin 4 + S-Adenosyl-homocysteine + H+  (cytosol)
   Genes: noz:DMB37_05580

12. S-Adenosyl-L-methionine:precorrin-4 C20-methyltransferase (rxn02775_c), EC 2.1.1.130
   S-Adenosyl-L-methionine + Precorrin 2 ⇌ Precorrin 3A + S-Adenosyl-homocysteine + H+  (cytosol)
   Genes: noz:DMB37_05580

13. S-adenosyl-L-methionine:cobalt-factor-II C20-methyltransferase (rxn14270_c), EC 2.1.1.151
   S-Adenosyl-L-methionine + Cobalt-precorrin 2 ⇌ Cobalt-factor III + S-Adenosyl-homocysteine + H+  (cytosol)
   Genes: noz:DMB37_05580

14. S-adenosyl-L-methionine:precorrin-4 C11 methyltransferase (rxn03514_c), EC 2.1.1.133
   S-Adenosyl-L-methionine + Precorrin 4 ⇌ Precorrin 5 + S-Adenosyl-homocysteine + H+  (cytosol)
   Genes: nad:NCTC11293_06410

15. Precorrin-4 C11-Methyltransferase (rxn30072_c), EC 2.1.1.133
   S-Adenosyl-L-methionine + Cobalt-precorrin 4 ⇌ S-Adenosyl-homocysteine + Cobalt-precorrin 5  (cytosol)
   Genes: nad:NCTC11293_06410

16. Cobalt-Precorrin5A Hydrolase (rxn30256_c), EC 3.7.1.12
   Cobalt-precorrin 5 + H2O ⇌ H+ + Acetaldehyde + Cobalt-precorrin 5B  (cytosol)
   Genes: noz:DMB37_09420

17. precorrin-3A,NADH:oxygen oxidoreductase (20-hydroxylating) (rxn03532_c), EC 1.14.13.83
   Precorrin 3A + NADH + O2 + 2 H+ ⇌ Precorrin 3B + H2O + NAD  (cytosol)
   Genes: noz:DMB37_05560

18. Precorrin 8X 11,12-methylmutase (rxn03512_c), EC 5.4.1.2, 5.4.99.61
   3 H+ + Precorrin 8 ⇌ Hydrogenobyrinate  (cytosol)
   Genes: ncy:NOCYR_3315 or ana:alr3162 or oac:Oscil6304_2048 or calh:IJ00_25370

19. rxn06887 (rxn06887_c), EC 6.3.5.9
   2 H2O + 2 ATP + 2 L-Glutamine + Hydrogenobyrinate ⇌ 2 ADP + 2 Phosphate + 2 L-Glutamate + 2 H+ + Hydrogenobyrinate diamide  (cytosol)
   Genes: noz:DMB37_09425

20. adenosylcobyric acid synthase (glutamine-hydrolysing) (rxn03540_c), EC 6.3.5.10
   4 H2O + 4 ATP + 4 L-Glutamine + Adenosyl cobyrinate diamide ⇌ Adenosylcobyric acid + 4 ADP + 4 Phosphate + 4 L-Glutamate + 4 H+  (cytosol)
   Genes: smav:CFF01_03425 or noz:DMB37_09470

21. Cobyrinate:L-Glutamine Amido-Ligase (Adp-Forming) (rxn06979_c), EC 6.3.5.11
   2 H2O + 2 ATP + 2 L-Glutamine + Cobyrinate ⇌ 2 ADP + 2 Phosphate + 2 L-Glutamate + 2 H+ + Cob(II)yrinate diamide  (cytosol)
   Genes: noz:DMB37_09425

22. Hydrogenobyrinic-Acid-A,C-Diamide:Cobalt Cobalt-Ligase (Adp-Forming) (rxn10476_c), EC 6.6.1.2
   Hydrogenobyrinate diamide + H2O + ATP + Co2+ ⇌ Cob(II)yrinate diamide + ADP + Phosphate + 5 H+  (cytosol)
   Genes: noz:DMB37_05545

23. adenosylcobinamide amidohydrolase (rxn03541_c), EC 3.5.1.90
   1-Aminopropan-2-ol + Adenosylcobyric acid ⇌ Adenosyl cobinamide + H2O  (cytosol)
   Genes: sesp:BN6_28070

24. adenosylcobyric acid:(R)-1-aminopropan-2-ol ligase (ADP-forming) (rxn05054_c), EC 6.3.1.10
   ATP + 1-Aminopropan-2-ol + Adenosylcobyric acid ⇌ ADP + Phosphate + H+ + Adenosyl cobinamide  (cytosol)
   Genes: nfa:NFA_16270

25. ATP:cobinamide Cobeta-adenosyltransferase (rxn05029_c), EC 2.5.1.17
   Cobinamide + ATP ⇌ Triphosphate + Adenosyl cobinamide  (cytosol)
   Genes: tto:Thethe_02117 or noz:DMB37_27200 or noz:DMB37_09430

26. ATP:cob(I)yrinic acid-a,c-diamide Cobeta-adenosyltransferase (rxn03535_c), EC 2.5.1.17
   Cob(I)yrinate diamide + ATP ⇌ Adenosyl cobyrinate diamide + Triphosphate  (cytosol)
   Genes: tto:Thethe_02117 or noz:DMB37_27200 or noz:DMB37_09430

27. Atp:Cob(I)Alamin Co-Beta-Adenosyltransferase (rxn08194_c), EC 2.5.1.17
   Cbl + ATP ⇌ Calomide + Triphosphate  (cytosol)
   Genes: tto:Thethe_02117 or noz:DMB37_27200 or noz:DMB37_09430

28. Cobs (rxn19322_c), EC 2.7.8.26
   Adenosylcobinamide-GDP + alpha-Ribazole ⇌ Calomide + H+ + GMP  (cytosol)
   Genes: nbr:O3I_011350

29. rxn04413 (rxn04413_c), EC 2.7.1.156
   GTP + Adenosyl cobinamide ⇌ GDP + H+ + Adenosyl cobinamide phosphate  (cytosol)
   Genes: ncy:NOCYR_1816

30. Adenosylcobinamide-Phosphate Synthase (rxn24142_c), EC 6.3.1.10
   (R)-1-Aminopropan-2-yl phosphate + ATP + Adenosylcobyric acid ⇌ Adenosyl cobinamide phosphate + ADP + Phosphate + H+  (cytosol)
   Genes: nfa:NFA_16270

31. Adenosyl cobinamide phosphate guanyltransferase (rxn03537_c), EC 2.7.7.62
   GTP + Adenosyl cobinamide phosphate ⇌ Adenosylcobinamide-GDP + PPi  (cytosol)
   Genes: ncy:NOCYR_1816

32. Adenosyl cobinamide kinase (rxn03536_c), EC 2.7.1.156
   Adenosyl cobinamide + ATP ⇌ Adenosyl cobinamide phosphate + ADP + H+  (cytosol)
   Genes: ncy:NOCYR_1816

33. precorrin-6A reductase (rxn04050_c), EC 1.3.1.54
   Cobalt-precorrin 6 + NADPH + 2 H+ ⇌ Cobalt-precorrin 6B + NADP  (cytosol)
   Genes: noz:DMB37_05595

34. precorrin-6Y:NADP+ oxidoreductase (rxn03492_c), EC 1.3.1.54
   Precorrin 6B + NADP ⇌ Precorrin 6A + NADPH + H+  (cytosol)
   Genes: noz:DMB37_05595

35. S-Adenosyl-L-methionine:uroporphyrin-III C-methyltransferase (rxn02774_c), EC 1.3.1.76
   Precorrin 2 + NAD ⇌ NADH + 2 H+ + Sirohydrochlorin  (cytosol)
   Genes: nah:F5544_32505 or xce:Xcel_1626

36. Anaerobic Cobalt Chelatase (rxn37661_c), EC 4.99.1.3
   Co2+ + Sirohydrochlorin ⇌ Cobalt-precorrin 2 + 2 H+  (cytosol)
   Genes: lgo:JCM16774_2166 or erz:ER308_09765 or kal:KALB_1452 or afo:Afer_0799

37. Sirohydrochlorin Ferrochelatase (rxn28987_c), EC 4.99.1.4
   Fe2+ + Sirohydrochlorin ⇌ Siroheme + 2 H+  (cytosol)
   Genes: nah:F5544_32505 or xce:Xcel_1626

38. Uroporphyrinogen Iii Decarboxylase (rxn27432_c), EC 4.1.1.37
   4 H+ + UroporphyrinogenIII → 4 CO2 + CoproporphyrinogenIII  (cytosol)
   Genes: nbr:O3I_029335

39. Coproporphyrinogen-Iii:S-Adenosyl-L-Methionine Oxidoreductase(Decarboxylating) (rxn32318_c), EC 1.3.98.3, 1.3.99.22
   CoproporphyrinogenIII + 2 S-Adenosyl-L-methionine ⇌ 2 L-Methionine + ProtoporphyrinogenIX + 2 5'-Deoxyadenosine + 2 CO2  (cytosol)
   Genes: tro:trd_1436

40. Protoporphyrinogen Oxidase (Ppox) (rxn31241_c), EC 1.3.3.4
   3 O2 + 2 ProtoporphyrinogenIX ⇌ 6 H2O + 2 Protoporphyrin  (cytosol)
   Genes: lxx:Lxx01060 or noz:DMB37_08195

41. Magnesium-protoporphyrin IX chelatase (rxn38539_c), EC 6.6.1.1
   Mg + Protoporphyrin + H2O + ATP ⇌ Mg-protoporphyrin IX + ADP + Phosphate + 3 H+  (cytosol)
   Genes: fra:Francci3_2299 or paut:Pdca_14000 or nbr:O3I_030690 or mtuh:I917_06755 or nfr:ERS450000_05507 or mka:MK0192

42. FCLT (rxn30378_c), EC 4.99.1.1
   Protoporphyrin + Fe2+ ⇌ Heme + 2 H+  (cytosol)
   Genes: nbr:O3I_027540 or acij:JS278_00702

43. Heme O Biosynthesis (rxn38143_c), EC 2.5.1.-
   H2O + Heme + Farnesyldiphosphate ⇌ hemeO + PPi + H+  (cytosol)
   Genes: nfr:ERS450000_00484

44. chlorophyllide-a:NADP+ oxidoreductase (rxn04705_c), EC 1.3.1.75
   Divinylprotochlorophyllide + NADPH + H+ ⇌ Protochlorophyllide + NADP  (cytosol)
   Genes: pros:CHL67_05860

45. Chlorophyllide-a:NADP+ 7,8-oxidoreductase (rxn02716_c), EC 1.3.1.33
   Chlorophyllide + NADP ⇌ Protochlorophyllide + NADPH + H+  (cytosol)
   Genes: cgc:Cyagr_2400 or syx:SynWH7803_2446

46. 4VCR (rxn28310_c), EC 1.3.1.75
   Chlorophyllide + NADP ⇌ Divinyl chlorophyllide a + NADPH + H+  (cytosol)
   Genes: pros:CHL67_05860

47. RXN-5285 (rxn28309_c), EC 1.3.1.33
   NADPH + H+ + Divinylprotochlorophyllide ⇌ NADP + Divinyl chlorophyllide a  (cytosol)
   Genes: cgc:Cyagr_2400 or syx:SynWH7803_2446

48. CobT (rxn38087_c), EC 2.4.2.21
   Dimethylbenzimidazole + Nicotinate ribonucleotide ⇌ Niacin + H+ + alpha-Ribazole 5'-phosphate  (cytosol)
   Genes: nbr:O3I_011355 or bpsa:BBU_1201 or bpl:BURPS1106A_1037

49. alpha-ribazole 5-phosphate phosphatase (rxn03150_c), EC 3.1.3.73
   alpha-Ribazole 5'-phosphate + H2O → alpha-Ribazole + Phosphate  (cytosol)
   Genes: abai:IMCC26256_111430 or noz:DMB37_31585

50. RXN-10642 (rxn35415_c), EC 4.1.1.37
   UroporphyrinogenI + 4 H+ → CoproporphyrinogenI + 4 CO2  (cytosol)
   Genes: nbr:O3I_029335

51. precorrin-8X methylmutase (rxn04052_c), EC 5.4.1.2, 5.4.99.60
   Cobalt-precorrin 8 ⇌ Cobyrinate + H+  (cytosol)
   Genes: ncy:NOCYR_3315 or ana:alr3162 or oac:Oscil6304_2048 or calh:IJ00_25370

52. Bilirubin:oxygen oxidoreductase (rxn01724_c), EC 1.3.3.5
   2 Bilirubin + O2 → 2 Biliverdin + 2 H2O  (cytosol)
   Genes: pue:FV140_01735

Genes: mbry:B1812_16085, noz:DMB37_16580, lgo:JCM16774_2166, erz:ER308_09765, kal:KALB_1452, afo:Afer_0799, tro:trd_1436, ncy:NOCYR_4286, nbr:O3I_038835, ial:IALB_0540, nah:F5544_32505, xce:Xcel_1626, mtua:CSH63_04840, abai:IMCC26256_111430, noz:DMB37_31585, plk:CIK06_26045, noz:DMB37_17585, nno:NONO_c43050, nfr:ERS450000_04114, nbr:O3I_000425, dgi:Desgi_3717, noz:DMB37_05545, mvq:MYVA_0674, kal:KALB_8419, noz:DMB37_17550, snr:SNOUR_37845, nfa:NFA_14400, nad:NCTC11293_03699, ckp:ckrop_1905, apre:CNX65_15855, noz:DMB37_05595, fra:Francci3_2299, paut:Pdca_14000, nbr:O3I_030690, mtuh:I917_06755, nfr:ERS450000_05507, mka:MK0192, pros:CHL67_05860, noz:DMB37_05560, nbr:O3I_011355, bpsa:BBU_1201, bpl:BURPS1106A_1037, nbr:O3I_011350, nbr:O3I_029335, pth:PTH_0951, fpra:CG447_11805, nbr:O3I_026700, sesp:BN6_28070, nfa:NFA_16270, nbr:O3I_027540, acij:JS278_00702, ncy:NOCYR_3315, ana:alr3162, oac:Oscil6304_2048, calh:IJ00_25370, noz:DMB37_09420, tto:Thethe_02117, noz:DMB37_27200, noz:DMB37_09430, pue:FV140_01735, cgc:Cyagr_2400, syx:SynWH7803_2446, nfr:ERS450000_00484, nad:NCTC11293_00087, smav:CFF01_03425, noz:DMB37_09470, lxx:Lxx01060, noz:DMB37_08195, noz:DMB37_09425, noz:DMB37_05580, ncy:NOCYR_1816, nad:NCTC11293_06410